MapMan bin: RNA processing > pre-mRNA splicing
Species: Lotus japonicus
Database: MapMan bin assignment (PLAZA 5.0)
Identifier: 16.2
Parent bin: RNA processing
Child terms with annotated genes: RNA processing > pre-mRNA splicing > U2-type-intron-specific major spliceosome (64); RNA processing > pre-mRNA splicing > U1/U2/U4/U5-associated Sm accessory ribonucleoprotein complex (13); RNA processing > pre-mRNA splicing > U6-associated LSm accessory ribonucleoprotein complex (12); RNA processing > pre-mRNA splicing > U12-type-intron-specific minor spliceosome (10); RNA processing > pre-mRNA splicing > spliceosome-associated non-snRNP MOS4-associated complex (MAC) (21); RNA processing > pre-mRNA splicing > spliceosome-associated non-snRNP factor activities (29); RNA processing > pre-mRNA splicing > spliceosome assembly and disassembly (19); RNA processing > pre-mRNA splicing > intron-lariat-RNA degrading (1)

RNA processing > pre-mRNA splicing > U2-type-intron-specific major spliceosome (64):
- Lj2g0008447
- LjContig00141g0023873
- Lj3g0005764
- Lj5g0014436
- Lj3g0008201
- Lj5g0025981
- LjContig00564g0010691
- Lj3g0014785
- Lj1g0006616
- Lj1g0014738
- Lj1g0027472
- Lj6g0016322
- Lj4g0027634
- Lj3g0008565
- Lj1g0020348
- Lj3g0021058
- Lj2g0024539
- Lj4g0000935
- Lj1g0017737
- Lj5g0005016
- Lj6g0000948
- Lj6g0021579
- Lj3g0016754
- Lj1g0025208
- Lj5g0008946
- Lj2g0011534
- Lj3g0007971
- LjContig00470g0019612
- Lj4g0010267
- Lj4g0016988
- Lj1g0017598
- Lj4g0018327
- Lj3g0023331
- Lj6g0008289
- Lj5g0012181
- Lj3g0004634
- Lj3g0000265
- Lj1g0003905
- Lj2g0013565
- Lj4g0020387
- Lj1g0022981
- Lj6g0005762
- Lj4g0025571
- Lj4g0019776
- Lj3g0019788
- Lj1g0004029
- Lj5g0018790
- Lj3g0019719
- Lj6g0020369
- Lj4g0013167
- Lj3g0014328
- Lj6g0011974
- Lj5g0011873
- Lj1g0005259
- Lj3g0015983
- Lj1g0022752
- Lj3g0003616
- Lj1g0019364
- Lj3g0015942
- Lj5g0001158
- Lj6g0012533
- Lj4g0023033
- Lj4g0020694
- Lj1g0021681

RNA processing > pre-mRNA splicing > U1/U2/U4/U5-associated Sm accessory ribonucleoprotein complex (13):
- Lj1g0025547
- Lj1g0025963
- Lj3g0021732
- Lj4g0002134
- Lj4g0004237
- Lj4g0012867
- Lj4g0014875
- Lj4g0026328
- Lj5g0002369
- Lj5g0003481
- Lj5g0004975
- Lj5g0027009
- LjContig00310g0017486

RNA processing > pre-mRNA splicing > U6-associated LSm accessory ribonucleoprotein complex (12):
Lj1g0003572, Lj1g0021939, Lj2g0026454, Lj3g0003154, Lj3g0018911, Lj3g0027067, Lj4g0004779, Lj4g0005394, Lj5g0002103, Lj5g0003197, Lj5g0015534, Lj6g0005211

RNA processing > pre-mRNA splicing > U12-type-intron-specific minor spliceosome (10):
Lj1g0019204, Lj3g0014127, Lj5g0025119, Lj5g0000046, Lj1g0005305, Lj1g0002439, Lj3g0022996, Lj3g0024929, Lj3g0013314, LjContig00310g0005517

RNA processing > pre-mRNA splicing > spliceosome-associated non-snRNP MOS4-associated complex (MAC) (21):
Lj1g0007461 Lj1g0012496 Lj1g0024033 Lj2g0008107 Lj2g0021533 Lj2g0023321 Lj3g0000626 Lj3g0018695 Lj3g0024359 Lj3g0026495 Lj4g0008043 Lj4g0023570 Lj5g0008246 Lj5g0018401 Lj5g0024759 Lj5g0027913 Lj6g0004744 Lj6g0012574 Lj6g0023887 Lj6g0027942 LjContig00310g0016293

RNA processing > pre-mRNA splicing > spliceosome-associated non-snRNP factor activities (29):
Lj6g0010651, Lj5g0027885, Lj1g0015299, Lj1g0021658, Lj1g0023413, Lj2g0006895, Lj5g0000210, Lj4g0004311, Lj6g0012354, Lj2g0027128, Lj6g0024150, Lj5g0006745, Lj3g0024274, Lj1g0000917, LjContig00141g0012425, Lj1g0023882, Lj2g0015851, Lj1g0006120, Lj1g0020995, Lj5g0011136, Lj5g0017417, LjContig00238g0025597, Lj1g0022657, Lj4g0006026, Lj1g0004442,
Lj5g0027373, Lj1g0017354, Lj3g0011397, Lj2g0024137

RNA processing > pre-mRNA splicing > spliceosome assembly and disassembly (19):
Lj1g0022689, Lj3g0002767, Lj5g0005365, Lj1g0019901, Lj6g0009222, Lj5g0022853, Lj3g0008509, Lj5g0027611, Lj1g0003461, Lj3g0017691, Lj6g0023430, LjContig00357g0018371, Lj1g0014863, Lj6g0016007, Lj1g0014574, Lj1g0013131, Lj4g0027630, Lj5g0018220, Lj3g0026728

RNA processing > pre-mRNA splicing > intron-lariat-RNA degrading (1):
Lj1g0020479
